Protein glycosylation in Herbidospora galbida

Class: Protein modification. Proteins placed by automatic annotation (unreviewed entries).

Other members. Genes: FDA94_22705 (A0A4U3ME90), FDA94_14605 (A0A4U3MG33)
